Amino acid metabolism > biosynthesis > serine family > non-photorespiratory serine > phosphoserine aminotransferase
Sequoiadendron giganteum, MapMan bin assignment (PLAZA 5.0)

Identifier: 4.1.4.1.2
Parent bin: Amino acid metabolism > biosynthesis > serine family > non-photorespiratory serine

Genes assigned to this bin (2):
- SEGI_08881
- SEGI_09550
